Organism: Catharanthus roseus
Source: CroseusCyc enzyme list, placed on PMN pathways by enzyme name (computationally predicted pathway/genome database)

Reaction steps:
1. (2E,6E)-farnesyl diphosphate => (E,E)-α-farnesene + diphosphate (EC 4.2.3.46)
   enzyme: (E,E)-alpha-farnesene synthase, encoded by CRO_131509, CRO_131511, CRO_103423
2. (2E,6E)-farnesyl diphosphate => (E)-β-farnesene + diphosphate (EC 4.2.3.47)
   enzyme: (E)-beta-farnesene synthase, encoded by CRO_131511
3. (2E,6E)-farnesyl diphosphate => (Z,E)-α-farnesene + diphosphate (EC 4.2.3)
   no enzyme is linked to this step in the database
   follows step 1

Genes (3): CRO_131509, CRO_131511, CRO_103423

This is the pathway farnesene biosynthesis

Identifier: PWY-5725
Pathway class: Generation of Precursor Metabolites and Energy; Sesquiterpenoid Biosynthesis
Linked pathways: (2E,6E)-farnesyl diphosphate -> trans, trans-farnesyl diphosphate biosynthesis
Evidence in the reference record: experimental
References: PMID 15918888

Summary (from the reference record of this pathway):
Farnesenes are a group of closely related sesquiterpenoids and occur as α- and β- isomers. The α-farnesene can exist in four isomeric forms, (E,E)-α-farnesene, (E,Z), (Z,Z), and (Z,E)-α-farnesene, of these, the most abundant one is (E,E)-alpha;-farnesene. (E,E)-α-farnesene is produced by a number of plant tissues in response to herbivory, wounding, pathogen and general defense [PMID 15896363] and it is emitted as an attractant in codling moth and is a sex pheromone in mice [PMID 1798765]. There is also evidence for differential levels of α-farnesene emissions from the flowers of various ecotypes of Arabidopsis, but it is unclear whether this is the E,E or E,Z form of the compound [PMID 15918888]. (E)-β-farnesene is regarded as an alarm pheromone of aphids and wild potato (S. barthaultii) releases this compound from its trichomes as a defense against aphids. This compound can also be detected in the set of volatiles emitted from Arabidopsis flowers [PMID 15918888]. Biosynthesis of (E,E)-α-farnesene has been extensively studied in apples as they result in a serious physiological condition called scald, affecting the commercial aspects of fruit storage and saleability [PMID 14740213]. Accumulation of (E,E)-α-farnesene is in the the epidermal and hypodermal cell layers of fruits, and high levels are reported in the epicuticular coating of scald-susceptible apples during the first weeks of storage [PMID 14740213]. Farnesenes are synthesized via the mevalonate pathway I through trans, trans-farnesyl diphosphate biosynthesis and the final rate limiting enzyme (farnesene synthase) converts (2E,6E)-farnesyl diphosphate into farnesene.
